Organism: Micromonas commoda
Source: MapMan bin assignment (PLAZA 5.0)

Genes assigned to this bin (2):
- MCO07G214
- MCO14G201

MapMan bin: RNA processing > organelle machinery > RNA modification > rRNA methylation > rRNA methyltransferase (CMAL)
Identifier: 16.11.3.2.1
Parent bin: RNA processing > organelle machinery > RNA modification > rRNA methylation
